Polypeptide chain elongation in Euhalothece natronophila Z-M001

Class: Protein biosynthesis. Proteins placed by automatic annotation (unreviewed entries).

Other members. Genes: efp (FRE64_08730, A0A5B8NM51)
